Galactose metabolism in Thermodesulfobacterium commune DSM 2178

Class: Carbohydrate metabolism. Proteins placed by automatic annotation (unreviewed entries).

Member: UDP-glucose 4-epimerase (EC 5.1.3.2). Genes: HL41_06465 (A0A075WU31)
  UDP-alpha-D-glucose = UDP-alpha-D-galactose [RHEA:22168]
